A KEGG organism pathway
Organism: Anaerostipes hadrus (Prokaryotes > Bacteria > Clostridia > Anaerostipes)
Derived from the reference map by orthology, which does not show that the pathway is active here.

## Reaction sequence 1 (genes listed for only part of it)
1. Tetrahydrofolate <=> 5,10-Methylenetetrahydrofolate. 5,10-Methylenetetrahydrofolate + Glycine + H2O <=> Tetrahydrofolate + L-Serine (R00945, EC 2.1.2.1). Catalysed by glycine hydroxymethyltransferase: CL2_13990.
2. 5,10-Methylenetetrahydrofolate <=> 5,10-Methenyltetrahydrofolate. 5,10-Methylenetetrahydrofolate + NADP+ <=> 5,10-Methenyltetrahydrofolate + NADPH (R01220, EC 1.5.1.5). Catalysed by methylenetetrahydrofolate dehydrogenase (NADP+) / methenyltetrahydrofolate cyclohydrolase: CL2_00410.
3. 5,10-Methenyltetrahydrofolate <=> 10-Formyltetrahydrofolate. 5,10-Methenyltetrahydrofolate + H2O <=> 10-Formyltetrahydrofolate + H+ (R01655, EC 3.5.4.9). Catalysed by methylenetetrahydrofolate dehydrogenase (NADP+) / methenyltetrahydrofolate cyclohydrolase: CL2_00410.
4. 10-Formyltetrahydrofolate <=> Tetrahydrofolate. Reaction R00943. No gene is listed for this step.

## Further reactions
* L-Methionine => S-Adenosyl-L-methionine. Orthophosphate + Diphosphate + S-Adenosyl-L-methionine <=> ATP + L-Methionine + H2O (R00177, EC 2.5.1.6). Catalysed by S-adenosylmethionine synthetase: CL2_01990.
* 5-Methyltetrahydrofolate <=> Tetrahydrofolate. 5-Methyltetrahydrofolate + L-Homocysteine <=> Tetrahydrofolate + L-Methionine (R00946, EC 2.1.1.13). Catalysed by 5-methyltetrahydrofolate--homocysteine methyltransferase: CL2_17300.
* 5,10-Methylenetetrahydrofolate <=> Dihydrofolate. dUMP + 5,10-Methylenetetrahydrofolate <=> Dihydrofolate + dTMP (R02101, EC 2.1.1.45). Catalysed by thymidylate synthase: CL2_25790.
* Dihydrofolate <=> Tetrahydrofolate. Tetrahydrofolate + NAD+ <=> Dihydrofolate + NADH + H+ (R00936, EC 1.5.1.3). Catalysed by dihydrofolate reductase: CL2_25800.
* Dihydrofolate <=> Tetrahydrofolate. Tetrahydrofolate + NADP+ <=> Dihydrofolate + NADPH + H+ (R00939, EC 1.5.1.3). Catalysed by dihydrofolate reductase: CL2_25800.
* 5,10-Methylenetetrahydrofolate => 5-Methyltetrahydrofolate. 5-Methyltetrahydrofolate + NAD+ <=> 5,10-Methylenetetrahydrofolate + NADH + H+ (R07168, EC 1.5.1.54). Catalysed by methylenetetrahydrofolate reductase (NADH): CL2_17280.
* Folinic acid => 5,10-Methenyltetrahydrofolate. ATP + Folinic acid + H+ <=> ADP + Orthophosphate + 5,10-Methenyltetrahydrofolate (R02301, EC 6.3.3.2). Catalysed by 5-formyltetrahydrofolate cyclo-ligase: CL2_01110.
* 5,10-Methenyltetrahydrofolate => Tetrahydrofolate. 5'-Phosphoribosylglycinamide + 5,10-Methenyltetrahydrofolate + H2O <=> 5'-Phosphoribosyl-N-formylglycinamide + Tetrahydrofolate (R04326, EC 2.1.2.2). Catalysed by phosphoribosylglycinamide formyltransferase 1: CL2_17680.
* 10-Formyltetrahydrofolate <=> Tetrahydrofolate. 10-Formyltetrahydrofolate + 5'-Phosphoribosylglycinamide <=> Tetrahydrofolate + 5'-Phosphoribosyl-N-formylglycinamide (R04325, EC 2.1.2.2). Catalysed by phosphoribosylglycinamide formyltransferase 1: CL2_17680.
* 10-Formyltetrahydrofolate <=> Tetrahydrofolate. 10-Formyltetrahydrofolate + 1-(5'-Phosphoribosyl)-5-amino-4-imidazolecarboxamide <=> Tetrahydrofolate + 1-(5'-Phosphoribosyl)-5-formamido-4-imidazolecarboxamide (R04560, EC 2.1.2.3). Catalysed by phosphoribosylaminoimidazolecarboxamide formyltransferase / IMP cyclohydrolase: CL2_09770.
* L-Homocysteine => L-Methionine. S-Methyl-L-methionine + L-Homocysteine <=> 2 L-Methionine (R11063, EC 2.1.1.10). Catalysed by homocysteine S-methyltransferase: CL2_04730.
* Folate => Tetrahydrofolate. Tetrahydrofolate + 2 NAD+ <=> Folate + 2 NADH + 2 H+ (R00937, EC 1.5.1.3). Catalysed by dihydrofolate reductase: CL2_25800.
* Folate => Tetrahydrofolate. Tetrahydrofolate + 2 NADP+ <=> Folate + 2 NADPH + 2 H+ (R00940, EC 1.5.1.3). Catalysed by dihydrofolate reductase: CL2_25800.
* Folate <=> Dihydrofolate. Dihydrofolate + NAD+ <=> Folate + NADH + H+ (R02235, EC 1.5.1.3). Catalysed by dihydrofolate reductase: CL2_25800.
* Folate <=> Dihydrofolate. Dihydrofolate + NADP+ <=> Folate + NADPH + H+ (R02236, EC 1.5.1.3). Catalysed by dihydrofolate reductase: CL2_25800.

## Compounds on the reference map, across all species
ATP; S-Adenosyl-L-methionine; S-Adenosyl-L-homocysteine; Glycine; L-Serine; L-Methionine; L-Cysteine; Tetrahydrofolate; Choline; 5,10-Methylenetetrahydrofolate; L-Homocysteine; Adenosine; Sarcosine; 10-Formyltetrahydrofolate; dTMP; dUMP; Dihydrofolate; 5-Methyltetrahydrofolate; 5,10-Methenyltetrahydrofolate; Folate; Betaine aldehyde; 5-Formiminotetrahydrofolate; Betaine; N,N-Dimethylglycine; L-Cystathionine; Folinic acid

Name of this pathway: One carbon pool by folate - Anaerostipes hadrus
KEGG pathway bprl00670
Class: Metabolism > Metabolism of cofactors and vitamins

## Related pathways
* Glycine, serine and threonine metabolism; Cysteine and methionine metabolism; Folate biosynthesis
